A KEGG organism pathway
Organism: Perognathus longimembris pacificus (Pacific pocket mouse) (Eukaryotes > Animals > Mammals > Rodents)
Projected from a reference pathway through KEGG orthologs, so not all of it need apply to this organism.

## Reaction sequence 1
Step 1: L-Leucine <=> 4-Methyl-2-oxopentanoate. L-Leucine + 2-Oxoglutarate <=> 4-Methyl-2-oxopentanoate + L-Glutamate (R01090, EC 2.6.1.42). Catalysed by branched-chain amino acid aminotransferase: Bcat2 (125338859), Bcat1 (125342853).
Step 2: 4-Methyl-2-oxopentanoate + Enzyme N6-(lipoyl)lysine => [Dihydrolipoyllysine-residue (2-methylpropanoyl)transferase] S-(3-methylbutanoyl)dihydrolipoyllysine. 4-Methyl-2-oxopentanoate + Thiamin diphosphate <=> 3-Methyl-1-hydroxybutyl-ThPP + CO2 (R07601, EC 1.2.4.4). Catalysed by 2-oxoisovalerate dehydrogenase E1 component subunit alpha: Bckdha (125339015); 2-oxoisovalerate dehydrogenase E1 component subunit beta: Bckdhb (125357025). Then: 3-Methyl-1-hydroxybutyl-ThPP + Enzyme N6-(lipoyl)lysine <=> [Dihydrolipoyllysine-residue (2-methylpropanoyl)transferase] S-(3-methylbutanoyl)dihydrolipoyllysine + Thiamin diphosphate (R07602, EC 1.2.4.4). Catalysed by 2-oxoisovalerate dehydrogenase E1 component subunit alpha: Bckdha; 2-oxoisovalerate dehydrogenase E1 component subunit beta: Bckdhb.
Step 3: [Dihydrolipoyllysine-residue (2-methylpropanoyl)transferase] S-(3-methylbutanoyl)dihydrolipoyllysine => 3-Methylbutanoyl-CoA + Enzyme N6-(dihydrolipoyl)lysine. 3-Methylbutanoyl-CoA + Enzyme N6-(dihydrolipoyl)lysine <=> CoA + [Dihydrolipoyllysine-residue (2-methylpropanoyl)transferase] S-(3-methylbutanoyl)dihydrolipoyllysine (R04097, EC 2.3.1.168). Catalysed by 2-oxoisovalerate dehydrogenase E2 component (dihydrolipoyl transacylase): Dbt (125355598).
Step 4: Enzyme N6-(dihydrolipoyl)lysine => Enzyme N6-(lipoyl)lysine. Enzyme N6-(dihydrolipoyl)lysine + NAD+ <=> Enzyme N6-(lipoyl)lysine + NADH + H+ (R07618, EC 1.8.1.4). Catalysed by dihydrolipoyl dehydrogenase: Dld (125346880).
Step 5: From the product of step 3: 3-Methylbutanoyl-CoA => 3-Methylcrotonyl-CoA. 3-Methylbutanoyl-CoA + FAD <=> 3-Methylcrotonyl-CoA + FADH2 (R04095, EC 1.3.8.4, 1.3.8.7). Catalysed by acyl-CoA dehydrogenase: Acadm (125355313); isovaleryl-CoA dehydrogenase: Ivd (125340844).
Step 6: 3-Methylcrotonyl-CoA => 3-Methylglutaconyl-CoA. ATP + 3-Methylcrotonyl-CoA + HCO3- <=> ADP + Orthophosphate + 3-Methylglutaconyl-CoA (R04138, EC 6.4.1.4). Catalysed by 3-methylcrotonyl-CoA carboxylase alpha subunit: Mccc1 (125351933); 3-methylcrotonyl-CoA carboxylase beta subunit: Mccc2 (125367801).
Step 7: 3-Methylglutaconyl-CoA <=> (S)-3-Hydroxy-3-methylglutaryl-CoA. (S)-3-Hydroxy-3-methylglutaryl-CoA <=> 3-Methylglutaconyl-CoA + H2O (R02085, EC 4.2.1.18). Catalysed by methylglutaconyl-CoA hydratase: Auh (125347200).
Step 8: (S)-3-Hydroxy-3-methylglutaryl-CoA => Acetoacetate. (S)-3-Hydroxy-3-methylglutaryl-CoA <=> Acetyl-CoA + Acetoacetate (R01360, EC 4.1.3.4). Catalysed by hydroxymethylglutaryl-CoA lyase: Hmgcll1 (125352474), Hmgcl (125354717).

## Reaction sequence 2
Step 1: Propanoyl-CoA => (S)-Methylmalonyl-CoA. ATP + Propanoyl-CoA + HCO3- <=> ADP + Orthophosphate + (S)-Methylmalonyl-CoA (R01859, EC 6.4.1.3). Catalysed by propionyl-CoA carboxylase alpha subunit: Pcca (125348133); propionyl-CoA carboxylase beta subunit: Pccb (125342668).
Step 2: (S)-Methylmalonyl-CoA <=> (R)-Methylmalonyl-CoA. (R)-Methylmalonyl-CoA <=> (S)-Methylmalonyl-CoA (R02765, EC 5.1.99.1). Catalysed by methylmalonyl-CoA/ethylmalonyl-CoA epimerase: Mcee (125338501).
Step 3: (R)-Methylmalonyl-CoA <=> Succinyl-CoA (R00833, EC 5.4.99.2). Catalysed by methylmalonyl-CoA mutase: Mmut (125352502).

## Further reactions
* 3-Methyl-2-oxobutanoic acid + Thiamin diphosphate => 2-Methyl-1-hydroxypropyl-ThPP. 3-Methyl-2-oxobutanoic acid + Thiamin diphosphate <=> 2-Methyl-1-hydroxypropyl-ThPP + CO2 (R07599, EC 1.2.4.4). Catalysed by 2-oxoisovalerate dehydrogenase E1 component subunit alpha: Bckdha; 2-oxoisovalerate dehydrogenase E1 component subunit beta: Bckdhb.
* 2-Methyl-1-hydroxypropyl-ThPP + Enzyme N6-(lipoyl)lysine <=> [Dihydrolipoyllysine-residue (2-methylpropanoyl)transferase] S-(2-methylpropanoyl)dihydrolipoyllysine + Thiamin diphosphate (R07600, EC 1.2.4.4). Catalysed by 2-oxoisovalerate dehydrogenase E1 component subunit alpha: Bckdha; 2-oxoisovalerate dehydrogenase E1 component subunit beta: Bckdhb.
* (S)-3-Methyl-2-oxopentanoic acid + Thiamin diphosphate => 2-Methyl-1-hydroxybutyl-ThPP. (S)-3-Methyl-2-oxopentanoic acid + Thiamin diphosphate <=> 2-Methyl-1-hydroxybutyl-ThPP + CO2 (R07603, EC 1.2.4.4). Catalysed by 2-oxoisovalerate dehydrogenase E1 component subunit alpha: Bckdha; 2-oxoisovalerate dehydrogenase E1 component subunit beta: Bckdhb.
* Enzyme N6-(lipoyl)lysine + 2-Methyl-1-hydroxybutyl-ThPP => [Dihydrolipoyllysine-residue (2-methylpropanoyl)transferase] S-(2-methylbutanoyl)dihydrolipoyllysine + Thiamin diphosphate. 2-Methyl-1-hydroxybutyl-ThPP + Enzyme N6-(lipoyl)lysine <=> [Dihydrolipoyllysine-residue (2-methylpropanoyl)transferase] S-(2-methylbutanoyl)dihydrolipoyllysine + Thiamin diphosphate (R07604, EC 1.2.4.4). Catalysed by 2-oxoisovalerate dehydrogenase E1 component subunit alpha: Bckdha; 2-oxoisovalerate dehydrogenase E1 component subunit beta: Bckdhb.
* [Dihydrolipoyllysine-residue (2-methylpropanoyl)transferase] S-(2-methylbutanoyl)dihydrolipoyllysine => (S)-2-Methylbutanoyl-CoA + Enzyme N6-(dihydrolipoyl)lysine. (S)-2-Methylbutanoyl-CoA + Enzyme N6-(dihydrolipoyl)lysine <=> CoA + [Dihydrolipoyllysine-residue (2-methylpropanoyl)transferase] S-(2-methylbutanoyl)dihydrolipoyllysine (R03174, EC 2.3.1.168). Catalysed by 2-oxoisovalerate dehydrogenase E2 component (dihydrolipoyl transacylase): Dbt.
* (S)-2-Methylbutanoyl-CoA => 2-Methylbut-2-enoyl-CoA. (S)-2-Methylbutanoyl-CoA + Acceptor <=> 2-Methylbut-2-enoyl-CoA + Reduced acceptor (R03172, EC 1.3.8.1, 1.3.8.5, 1.3.8.7). Catalysed by butyryl-CoA dehydrogenase: Acads (125349047); acyl-CoA dehydrogenase: Acadm; short-chain 2-methylacyl-CoA dehydrogenase: Acadsb (125345971).
* 2-Methylbut-2-enoyl-CoA => (2S,3S)-3-Hydroxy-2-methylbutanoyl-CoA. (2S,3S)-3-Hydroxy-2-methylbutanoyl-CoA <=> 2-Methylbut-2-enoyl-CoA + H2O (R04204, EC 4.2.1.17). Catalysed by enoyl-CoA hydratase: Echs1 (125345923); enoyl-CoA hydratase / 3-hydroxyacyl-CoA dehydrogenase / 3,2-trans-enoyl-CoA isomerase: 125351917; enoyl-CoA hydratase / long-chain 3-hydroxyacyl-CoA dehydrogenase: Hadha (125356661).
* (2S,3S)-3-Hydroxy-2-methylbutanoyl-CoA <=> 2-Methylacetoacetyl-CoA. (2S,3S)-3-Hydroxy-2-methylbutanoyl-CoA + NAD+ <=> 2-Methylacetoacetyl-CoA + NADH + H+ (R04203, EC 1.1.1.178, 1.1.1.35). Catalysed by 3-hydroxyacyl-CoA dehydrogenase: Hadh (125341375); enoyl-CoA hydratase / 3-hydroxyacyl-CoA dehydrogenase / 3,2-trans-enoyl-CoA isomerase: 125351917; 3-hydroxyacyl-CoA dehydrogenase / 3-hydroxy-2-methylbutyryl-CoA dehydrogenase: Hsd17b10 (125344092).
* 2-Methylacetoacetyl-CoA => Propanoyl-CoA + Acetyl-CoA. Propanoyl-CoA + Acetyl-CoA <=> CoA + 2-Methylacetoacetyl-CoA (R00927, EC 2.3.1.16). Catalysed by acetyl-CoA acyltransferase 2: Acaa2 (125364172); acetyl-CoA acyltransferase: Hadhb (125356662); acetyl-CoA acyltransferase 1: Acaa1 (125342410), 125345115.
* Acetyl-CoA <=> Acetoacetyl-CoA. 2 Acetyl-CoA <=> CoA + Acetoacetyl-CoA (R00238, EC 2.3.1.16, 2.3.1.9). Catalysed by acetyl-CoA C-acetyltransferase: Acat1 (125349553), 125357459, 125357460; acetyl-CoA acyltransferase 2: Acaa2; acetyl-CoA acyltransferase: Hadhb; acetyl-CoA acyltransferase 1: Acaa1, 125345115.
* Acetyl-CoA + Acetoacetyl-CoA => (S)-3-Hydroxy-3-methylglutaryl-CoA. (S)-3-Hydroxy-3-methylglutaryl-CoA + CoA <=> Acetyl-CoA + H2O + Acetoacetyl-CoA (R01978, EC 2.3.3.10). Catalysed by hydroxymethylglutaryl-CoA synthase: 125350266, Hmgcs2 (125355485), Hmgcs1 (125367524).
* [Dihydrolipoyllysine-residue (2-methylpropanoyl)transferase] S-(2-methylpropanoyl)dihydrolipoyllysine => 2-Methylpropanoyl-CoA + Enzyme N6-(dihydrolipoyl)lysine. 2-Methylpropanoyl-CoA + Enzyme N6-(dihydrolipoyl)lysine <=> CoA + [Dihydrolipoyllysine-residue (2-methylpropanoyl)transferase] S-(2-methylpropanoyl)dihydrolipoyllysine (R02662, EC 2.3.1.168). Catalysed by 2-oxoisovalerate dehydrogenase E2 component (dihydrolipoyl transacylase): Dbt.
* 2-Methylpropanoyl-CoA => 2-Methylprop-2-enoyl-CoA. 2-Methylpropanoyl-CoA + Acceptor <=> 2-Methylprop-2-enoyl-CoA + Reduced acceptor (R02661, EC 1.3.8.1, 1.3.8.5, 1.3.8.7, 1.3.99.-). Catalysed by butyryl-CoA dehydrogenase: Acads; acyl-CoA dehydrogenase: Acadm; short-chain 2-methylacyl-CoA dehydrogenase: Acadsb; isobutyryl-CoA dehydrogenase: Acad8 (125349467).
* 2-Methylprop-2-enoyl-CoA => (S)-3-Hydroxyisobutyryl-CoA. 2-Methylprop-2-enoyl-CoA + H2O <=> (S)-3-Hydroxyisobutyryl-CoA (R04224, EC 4.2.1.17). Catalysed by enoyl-CoA hydratase: Echs1; enoyl-CoA hydratase / 3-hydroxyacyl-CoA dehydrogenase / 3,2-trans-enoyl-CoA isomerase: 125351917; enoyl-CoA hydratase / long-chain 3-hydroxyacyl-CoA dehydrogenase: Hadha.
* (S)-3-Hydroxyisobutyryl-CoA => (S)-3-Hydroxyisobutyrate. (S)-3-Hydroxyisobutyryl-CoA + H2O <=> CoA + (S)-3-Hydroxyisobutyrate (R05064, EC 3.1.2.4). Catalysed by 3-hydroxyisobutyryl-CoA hydrolase: Hibch (125350464).
* (S)-3-Hydroxyisobutyrate <=> (S)-Methylmalonate semialdehyde. (S)-3-Hydroxyisobutyrate + NAD+ <=> (S)-Methylmalonate semialdehyde + NADH + H+ (R05066, EC 1.1.1.31). Catalysed by 3-hydroxyisobutyrate dehydrogenase: Hibadh (125346782), 125350271.
* (S)-Methylmalonate semialdehyde => Methylmalonate. (S)-Methylmalonate semialdehyde + NAD+ + H2O <=> Methylmalonate + NADH + H+ (R03869, EC 1.2.1.3). Catalysed by aldehyde dehydrogenase (NAD+): Aldh16a1 (125339046), Aldh2 (125349114), Aldh1b1 (125356095), Aldh3a2 (125366155); aldehyde dehydrogenase family 9 member A1: Aldh9a1 (125360268); aldehyde dehydrogenase family 7 member A1: Aldh7a1 (125359006).
* Methylmalonate => (R)-Methylmalonyl-CoA. Methylmalonate + CoA + ATP <=> (R)-Methylmalonyl-CoA + AMP + Diphosphate (R03383, EC 6.2.1.-). Catalysed by malonyl-CoA/methylmalonyl-CoA synthetase: 125358078.
* (S)-Methylmalonate semialdehyde => Methylmalonate. Methylmalonate + Hydrogen peroxide <=> (S)-Methylmalonate semialdehyde + Oxygen + H2O (R03871, EC 1.2.3.1). Catalysed by aldehyde oxidase: 125349936, 125350417, 125350418.
* 3-Methylcrotonyl-CoA <=> 3-Hydroxyisovaleryl-CoA. 3-Hydroxyisovaleryl-CoA <=> 3-Methylcrotonyl-CoA + H2O (R04137, EC 4.2.1.17). Catalysed by enoyl-CoA hydratase: Echs1; enoyl-CoA hydratase / 3-hydroxyacyl-CoA dehydrogenase / 3,2-trans-enoyl-CoA isomerase: 125351917; enoyl-CoA hydratase / long-chain 3-hydroxyacyl-CoA dehydrogenase: Hadha.
* Acetoacetate <=> Acetoacetyl-CoA. Succinyl-CoA + Acetoacetate <=> Succinate + Acetoacetyl-CoA (R00410, EC 2.8.3.5). Catalysed by 3-oxoacid CoA-transferase: Oxct2 (125354276), 125354401, Oxct1 (125367718).
* Acetoacetate => Acetoacetyl-CoA. ATP + Acetoacetate + CoA <=> AMP + Diphosphate + Acetoacetyl-CoA (R01357, EC 6.2.1.16). Catalysed by acetoacetyl-CoA synthetase: Aacs (125349217).
* L-Valine <=> 3-Methyl-2-oxobutanoic acid. L-Valine + 2-Oxoglutarate <=> 3-Methyl-2-oxobutanoic acid + L-Glutamate (R01214, EC 2.6.1.42). Catalysed by branched-chain amino acid aminotransferase: Bcat2, Bcat1.
* (R)-3-Amino-2-methylpropanoate <=> 2-Methyl-3-oxopropanoate. (R)-3-Amino-2-methylpropanoate + Pyruvate <=> 2-Methyl-3-oxopropanoate + L-Alanine (R02050, EC 2.6.1.40). Catalysed by alanine-glyoxylate transaminase / (R)-3-amino-2-methylpropionate-pyruvate transaminase: Agxt2 (125367682).
* 2-Methyl-3-oxopropanoate => Propanoyl-CoA. 2-Methyl-3-oxopropanoate + CoA + NAD+ <=> Propanoyl-CoA + CO2 + NADH + H+ (R00922, EC 1.2.1.27). Catalysed by malonate-semialdehyde dehydrogenase (acetylating) / methylmalonate-semialdehyde dehydrogenase: Aldh6a1 (125363527).
* L-Isoleucine => (S)-3-Methyl-2-oxopentanoic acid. L-Isoleucine + H2O + Oxygen <=> (S)-3-Methyl-2-oxopentanoic acid + Ammonia + Hydrogen peroxide (R02197, EC 1.4.3.2). Catalysed by L-amino-acid oxidase: 125355664, 125359440, Il4i1 (125368104).
* L-Isoleucine <=> (S)-3-Methyl-2-oxopentanoic acid. L-Isoleucine + 2-Oxoglutarate <=> (S)-3-Methyl-2-oxopentanoic acid + L-Glutamate (R02199, EC 2.6.1.42). Catalysed by branched-chain amino acid aminotransferase: Bcat2, Bcat1.
* L-3-Aminoisobutanoate <=> (S)-Methylmalonate semialdehyde. L-3-Aminoisobutanoate + 2-Oxoglutarate <=> (S)-Methylmalonate semialdehyde + L-Glutamate (R04188, EC 2.6.1.22). Catalysed by 4-aminobutyrate aminotransferase / (S)-3-amino-2-methylpropionate transaminase: Abat (125340340).

The pathway described above: Valine, leucine and isoleucine degradation - Perognathus longimembris pacificus (Pacific pocket mouse)
KEGG pathway plop00280
Class: Metabolism > Amino acid metabolism

## Modules complete in this genome
* Leucine degradation, leucine => acetoacetate + acetyl-CoA (M00036)
* Propanoyl-CoA metabolism, propanoyl-CoA => succinyl-CoA (M00741)
